S-adenosylmethioninamine biosynthesis in Andreesenella acetica

Class: Amine and polyamine biosynthesis. Proteins placed by automatic annotation (unreviewed entries).

Sub-pathway: S-adenosylmethioninamine from S-adenosyl-L-methionine
Step 1 of 1: adenosylmethionine decarboxylase (EC 4.1.1.50). Genes: speH (CACET_c18830, A0A0D8ICX7), speD (CACET_c35800, A0A0G3WEG1)
  S-adenosyl-L-methionine + H(+) = S-adenosyl 3-(methylsulfanyl)propylamine + CO2 [RHEA:15981]
